Polyamine metabolism > putrescine biosynthesis
Aegilops tauschii, MapMan bin assignment (PLAZA 5.0)

Identifier: 8.1
Parent bin: Polyamine metabolism
Child terms with annotated genes: Polyamine metabolism > putrescine biosynthesis > plastidial/nuclear pathway (8); Polyamine metabolism > putrescine biosynthesis > cytosolic pathway (3)

Polyamine metabolism > putrescine biosynthesis > plastidial/nuclear pathway (8):
AET1Gv20033200, AET2Gv20133900, AET2Gv20744300, AET3Gv21254900, AET5Gv20474000, AET5Gv20540600, AET5Gv20931100, AET7Gv20166000

Polyamine metabolism > putrescine biosynthesis > cytosolic pathway (3):
- AET5Gv20705900
- AET5Gv20771400
- AET7Gv20392800
